Pathway: Alanine, aspartate and glutamate metabolism - Nocardioidaceae bacterium TYQ2
KEGG pathway nbt00250
Organism: Nocardioidaceae bacterium TYQ2 (Prokaryotes > Bacteria > Actinomycetota > unclassified Nocardioidaceae)
The steps and any description are KEGG's general ones. This genome's genes are matched to them by orthology.
Class: Metabolism > Amino acid metabolism

## Reactions
* Succinate semialdehyde => Succinate. Succinate semialdehyde + NAD+ + H2O <=> Succinate + NADH + H+ (R00713, EC 1.2.1.16). Catalysed by succinate-semialdehyde dehydrogenase / glutarate-semialdehyde dehydrogenase: KLP28_03300, KLP28_04825, KLP28_08730.
* Succinate semialdehyde => Succinate. Succinate semialdehyde + NADP+ + H2O <=> Succinate + NADPH + H+ (R00714, EC 1.2.1.16, 1.2.1.79). Catalysed by succinate-semialdehyde dehydrogenase / glutarate-semialdehyde dehydrogenase: KLP28_03300, KLP28_04825, KLP28_08730.
* L-Glutamate <=> Ammonia + 2-Oxoglutarate. L-Glutamate + NAD+ + H2O <=> 2-Oxoglutarate + Ammonia + NADH + H+ (R00243, EC 1.4.1.2). Catalysed by glutamate dehydrogenase: KLP28_10665.
* L-Glutamate <=> Ammonia + 2-Oxoglutarate. L-Glutamate + NADP+ + H2O <=> 2-Oxoglutarate + Ammonia + NADPH + H+ (R00248, EC 1.4.1.13). Catalysed by glutamate synthase (NADPH) large chain: gltB (KLP28_01925); glutamate synthase (NADPH) small chain: KLP28_01920.
* L-Glutamine + 2-Oxoglutarate => L-Glutamate. 2 L-Glutamate + NADP+ <=> L-Glutamine + 2-Oxoglutarate + NADPH + H+ (R00114, EC 1.4.1.13). Catalysed by glutamate synthase (NADPH) large chain: gltB; glutamate synthase (NADPH) small chain: KLP28_01920.
* L-Glutamate => L-Glutamine. ATP + L-Glutamate + Ammonia <=> ADP + Orthophosphate + L-Glutamine (R00253, EC 6.3.1.2). Catalysed by glutamine synthetase: glnA (KLP28_02795), KLP28_03080.
* L-Glutamine => Ammonia + L-Glutamate. L-Glutamine + H2O <=> L-Glutamate + Ammonia (R00256, EC 3.5.1.2, 6.3.5.5). Catalysed by glutaminase: KLP28_13920; carbamoyl-phosphate synthase large subunit: carB (KLP28_00100); carbamoyl-phosphate synthase small subunit: carA (KLP28_00105); phosphoribosylformylglycinamidine synthase subunit PurQ / glutaminase: purQ (KLP28_04400).
* L-Glutamine => Carbamoyl phosphate. 2 ATP + L-Glutamine + HCO3- + H2O <=> 2 ADP + Orthophosphate + L-Glutamate + Carbamoyl phosphate (R00575, EC 6.3.5.5). Catalysed by carbamoyl-phosphate synthase large subunit: carB; carbamoyl-phosphate synthase small subunit: carA.
* L-Glutamine => D-Glucosamine 6-phosphate. L-Glutamine + D-Fructose 6-phosphate <=> L-Glutamate + D-Glucosamine 6-phosphate (R00768, EC 2.6.1.16). Catalysed by glutamine---fructose-6-phosphate transaminase (isomerizing): glmS (KLP28_04995).
* L-Glutamine => 5-Phosphoribosylamine. 5-Phosphoribosylamine + Diphosphate + L-Glutamate <=> L-Glutamine + 5-Phospho-alpha-D-ribose 1-diphosphate + H2O (R01072, EC 2.4.2.14). Catalysed by amidophosphoribosyltransferase: KLP28_04330.
* (S)-1-Pyrroline-5-carboxylate <=> L-Glutamate. (S)-1-Pyrroline-5-carboxylate + NAD+ + 2 H2O <=> L-Glutamate + NADH + H+ (R00707, EC 1.2.1.88). Catalysed by 1-pyrroline-5-carboxylate dehydrogenase: pruA (KLP28_10655).
* (S)-1-Pyrroline-5-carboxylate <=> L-Glutamate. (S)-1-Pyrroline-5-carboxylate + NADP+ + 2 H2O <=> L-Glutamate + NADPH + H+ (R00708, EC 1.2.1.88). Catalysed by 1-pyrroline-5-carboxylate dehydrogenase: pruA.
* Pyruvate => L-Alanine. L-Alanine + NAD+ + H2O <=> Pyruvate + Ammonia + NADH + H+ (R00396, EC 1.4.1.1). Catalysed by alanine dehydrogenase: ald (KLP28_15295).
* L-Aspartate <=> Oxaloacetate. L-Aspartate + 2-Oxoglutarate <=> Oxaloacetate + L-Glutamate (R00355, EC 2.6.1.1). Catalysed by aspartate aminotransferase: KLP28_05405.
* L-Aspartate => Oxaloacetate. L-Aspartate + H2O + Oxygen <=> Oxaloacetate + Ammonia + Hydrogen peroxide (R00357, EC 1.4.3.16). Catalysed by L-aspartate oxidase: KLP28_05205.
* L-Aspartate <=> L-Asparagine. ATP + L-Aspartate + L-Glutamine + H2O <=> AMP + Diphosphate + L-Asparagine + L-Glutamate (R00578, EC 6.3.5.4). Catalysed by asparagine synthase (glutamine-hydrolysing): asnB (KLP28_03600).
* L-Aspartate => N6-(1,2-Dicarboxyethyl)-AMP. GTP + IMP + L-Aspartate <=> GDP + Orthophosphate + N6-(1,2-Dicarboxyethyl)-AMP (R01135, EC 6.3.4.4). Catalysed by adenylosuccinate synthase: KLP28_05505.
* N6-(1,2-Dicarboxyethyl)-AMP => Fumarate. N6-(1,2-Dicarboxyethyl)-AMP <=> Fumarate + AMP (R01083, EC 4.3.2.2). Catalysed by adenylosuccinate lyase: KLP28_05495.
* L-Aspartate => N-Carbamoyl-L-aspartate. Carbamoyl phosphate + L-Aspartate <=> Orthophosphate + N-Carbamoyl-L-aspartate (R01397, EC 2.1.3.2). Catalysed by aspartate carbamoyltransferase catalytic subunit: KLP28_00120.
* L-Aspartate => N-(L-Arginino)succinate. ATP + L-Citrulline + L-Aspartate <=> AMP + Diphosphate + N-(L-Arginino)succinate (R01954, EC 6.3.4.5). Catalysed by argininosuccinate synthase: argG (KLP28_17050).
* N-(L-Arginino)succinate => Fumarate. N-(L-Arginino)succinate <=> Fumarate + L-Arginine (R01086, EC 4.3.2.1). Catalysed by argininosuccinate lyase: argH (KLP28_17020).
